Leptin signaling
Pan troglodytes pathway, WikiPathways WP2034
This pathway was inferred from Homo sapiens pathway WP2034.gpml (WP2034_r137628) with a 97.0% conversion rate.
Classified as: leptin system pathway

Leptin is a peptide hormone mainly synthesised and secreted from adipocytes. It is also expressed in other tissues including placenta, stomach and skeletal muscle. Leptin mediates its effects by binding to its receptor, leptin receptor (LEPR). LEPR belongs to gp130 family of cytokine receptor. LEPR is expressed in many tissues such as brain, adipose tissue, heart, placenta, lung and liver. Alternative splicing of LEPR results in six different isoforms, LEPRa, LEPRb, LEPRc, LEPRd, LEPRe and LEPRf. LEPRb is the longest isoform and possess signaling capacity. The role of other isoforms in leptin signaling is not clear. Leptin plays a major role in the regulation of energy homeostasis and regulate food intake and energy expenditure. Leptin is found to be transported to various regions of the brain across blood brain barrier. Impairment in leptin signaling across the blood brain barrier induces leptin resistance and thus obesity. Leptin is known to regulate reproduction, bone homeostasis and immune signaling. Leptin is also implicated in various physiological processers such as angiogenesis and hematopoiesis. LEPRb forms a homodimer and binds to leptin in 1:1 stoichiometry. This tetrameric receptor/ ligand complex appears to be essential for signaling. Leptin receptor lacks intrinsic kinase activity. It mediates multiple signaling pathways by binding to cytoplasmic kinases such as Janus Kinase 2 (JAK2). Activation of JAK2 by leptin promotes the tyrosine phosphorylation of LEPRb at Tyr-986, Try-1078 and Tyr-1141, thus activating LEPRb. Activation of leptin receptor with leptin activates signaling modules such as JAK/STAT, RAS/RAF/MAPK, IRS1/PI-3K, PLCγ and AMPK/ACC modules. Tyrosine phosphorylation of LEPRb induces binding of STATs to LEPRb. Binding of STATs to the phosphorylated residues of LEPR leads to the JAK2 mediated tyrosine phosphorylation and activation of STATs. Activated STATs translocate to the nucleus and induces expression of genes such as suppressor of cytokine signaling 3 (SOCS3) and TIMP metallopeptidase inhibitor 1 (TIMP1). SOCS3 mediates feedback inhibition of leptin pathway by binding to Tyr-986 residue of LEPR. Cytosolic PTP1B also negatively regulates leptin pathway by dephosphorylating JAK2 and STAT3. Binding of leptin to its receptor results in the phosphorylation of PTPN1. Phosphorylated PTPN11 provides a docking site for GRB2, resulting in the activation of ERK module through RAS-RAF-MEK signaling. Leptin induces the activation of PI-3K by promoting the interaction and formation of SH2B/JAK2/IRS complex. Activation PI-3K mediates the activation of activation of protein kinases such as protein kinase B (AKT1) and downstream signaling cascades such as mammalian target of rapamycin (MTOR), nitric oxide synthase 3 (NOS3) and phosphodiesterase 3A, cGMP-inhibited (PDE3A). Activated AKT also regulates glycogen synthase kinase 3 alpha/beta (GSK3A/B) proteins. IkappaB kinases (IKKs) are activated in response to AKT activation. Activated IKKs induce nuclear translocation of NF-kappaB. Leptin also regulates 5'-AMP-activated protein kinase (AMPK) signaling. AMPK function as energy sensor and is activated in response to rise in AMP to ATP ratio. Activated AMPK regulate fatty acid biosymthesis by regulating the activity the enzyme, fatty acid biosynthesis-acetyl-CoA carboxylase (ACC). PLC gamma is activated in response to leptin signaling. Activated PLC gamma regulate intracellular calcium levels and also protein kinase C activation by hydrolysing phospholipid phosphatidylinositol-4,5-bisphosphate (PIP2) to inositol 1,4,5-triphosphate (IP3) and diacylglycerol (DAG).

Please access this pathway at NetSlim database.
If you use this pathway, please cite the following paper: Nanjappa, V., Raju, R., Muthusamy, B., Sharma, J., Thomas, J. K., Nidhina, P. A. H., Harsha, H. C., Pandey, A., Anilkumar G. and Prasad, T. S. K. (2011). A comprehensive curated reaction map of leptin signaling pathway. Journal of Proteomics and Bioinformatics. 4, 184-189.

Proteins on this pathway have targeted assays available via the CPTAC Assay Portal.

How the pathway is wired (the order is not curated; it follows the arrows of the diagram):
1. vesicle -- Ligand
2. SOCS3 inhibits LEPR
3. SOCS3 inhibits JAK2 {P}
4. LEPR leads to KPNA4
5. LEPR leads to ERBB2 {P}
6. PTPN1 leads to JAK2 {P} (PTPN1 dephosphorylates JAK2 and negatively regulates leptin signaling.)
7. JAK2 {P} leads to LEPR (Stimulation of leptin receptor with leptin induces tyrosine phosphorylation of LEPR by JAK2 in 293T cells transfected with leptin receptor.)
8. JAK2 {P} is converted to JAK2 {P}
9. JAK2 {P} leads to STAT3 {P}
10. JAK2 {P} leads to IRS1 {P}
11. JAK2 {P} leads to STAT5B {P}
12. JAK2 {P} leads to STAT1 {P}
13. SHC1 {P} leads to GRB2
14. GRB2 leads to SOS1 (dashed line)
15. SOS1 leads to HRAS {GTP} (dashed line)
16. HRAS {GTP} leads to RAF1 {P} (dashed line)
17. RAF1 {P} leads to MAP2K1 {P} (dashed line)
18. MAP2K1 {P} leads to MAPK3 {P}
19. FYN {P} leads to IRS1 {P}
20. RHOA leads to ROCK1 (dashed line)
21. PTPN11 (LOC104001066) {P} leads to JAK2 {P}
22. PTPN11 (LOC104001066) {P} leads to GRB2
23. IP3 leads to Ca2+ signaling (dashed line)
24. Ca2+ signaling leads to FOXO1 {P} (dashed line)
25. DAG leads to PKC pathway (dashed line)
26. AKT1 {P} leads to BAD {P} (dashed line)
27. MTOR {P} leads to RPS6KB1 {P} (dashed line)
28. MTOR {P} leads to EIF4EBP1 {P} (dashed line)
29. MTOR {P} leads to EIF4E {P} (dashed line)
30. RPS6KB1 {P} leads to RPS6 {P} (dashed line)
31. EIF4EBP1 {P} -> IL1RN RNA (transcription/translation)
32. EIF4EBP1 {P} -> IL1B RNA (transcription/translation)
33. CY is converted to NU
34. NU is converted to CY
35. PRKAA2 {P} leads to ACACA {P} (dashed line)
36. STAT3 leads to KHDRBS1 {P}
37. STAT3 leads to ESR1
38. STAT3 leads to STAT3 {P} (dashed line)
39. STAT1 leads to STAT1 {P} (dashed line)
40. SOCS7 inhibits STAT1 {P}
41. SH2B1 leads to PIK3R1 {P} (Stimulation of leptin receptor with leptin induces the interaction of IRS with PIK3R1 and PIK3R2 in HEK293, SH-SY5Y cells and mouse skeletal muscle.)
42. PIK3R1 {P} leads to PIP3 (dashed line)
43. PIP3 leads to PIP2 (dashed line)
44. ACACB {P} leads to Regulation of (dashed line)
45. PTEN {P} inhibits PIK3R1 {P}
46. ROCK2 leads to CFL2 {P} (dashed line)
47. CFL2 {P} leads to Actin cytoskeletal (dashed line)
48. STAT3 leads to STAT1 {P} (dashed line)
49. PIK3R2 {P} leads to AKT1 {P} (dashed line)
50. ESR1 leads to ESR1 (dashed line)
51. reorganization leads to MAPK14 {P} (dashed line)
52. MAPK1 {P} leads to CREB1 {P} (dashed line)
53. MAPK1 {P} leads to ELK1 {P} (dashed line)
54. MAPK1 {P} leads to RPS6KA1 {P} (dashed line)
55. CREB1 {P} leads to CREB1 {P} (dashed line)
56. CREB1 {P} -> CCND1 RNA (transcription/translation)
57. RPS6KA1 {P} inhibits RELA {P}
58. RELA {P} -> BAX RNA (transcription/translation)
59. IKBKG {P} leads to NFKB1 (dashed line)
60. NFKB1 leads to (RELA {P}, REL, NFKB1) (dashed line)
61. (RELA {P}, REL, NFKB1) -> BCL2L1 RNA (transcription/translation)
62. cAMP leads to AMP (dashed line)
63. ESR1 leads to STAT3
64. STAT3 leads to SP1
65. STAT3 leads to NCOA1
66. STAT3 -> TIMP1 RNA (transcription/translation)

Also drawn, without a connecting line: LEP

Members (77): LEPR, STAT1, PLCG2, SHC1, JAK2, PLCG1, RAF1, TIMP1, GRB2, NCOA1, LEP, PIK3R2, PIK3R1, STAT3, SH2B1, SP1, KHDRBS1, SOCS7, LOC104001066, SOCS3, ERBB2, KPNA4, ESR1, FYN, SRC, FOXO1, MTOR, AKT1, RELA, CISH, SOCS2, IKBKG, CHUK, IKBKB, ACACB, MAPK8, EIF4E, EIF4EBP1, STAT5B, GSK3B, PTEN, MAP2K2, MAP2K1, MAPK14, ACACA, GSK3A, BAX, NOS3, PTK2, CFL2, RPS6, CREB1, PRKAA2, BAD, RPS6KA1, IRS1, SOS1, HRAS, MAPK1, MAPK3, PTPN1, PDE3B, NFKB1, REL, BCL2L1, ELK1, RPS6KB1, IL1RN, IL1B, PRKAA1, CCND1, JAK1, RHOA, ROCK1, CDC42, RAC1, ROCK2

Diagram labels: Legend; mRNA; Protein; Enzyme complex; Auto catalysis; Acetylation; Methylation; Demethylation; Palmitoylation; Proteolytic cleavage; Induced catalysis; Induced activation; Small molecule; Molecule; Translocation; Plasma membrane; Cytoplasm; Extracellular; Endosome; Endoplasmic reticulum; Golgi apparatus; Mitochondrion; Nucleus
References:
- Kandasamy K et al. (2010) NetPath: a public resource of curated signal transduction pathways. Genome Biol. PMID 20067622